Organism: Lonicera japonica
Source: MapMan bin assignment (PLAZA 5.0)

Component (3):
Lj5A67G52, Lj7A708T37, Lj8A606T20

Component (2):
Lj9P420T34, Lj5P157T23

Component (2):
Lj8A132T58, Lj8A174G72

MapMan bin: Chromatin organisation > DNA methylation > RNA-independent DNA methylation > ASI1-AIPP1-EDM2 chromatin silencing regulator complex
Identifier: 12.5.2.5
Parent bin: Chromatin organisation > DNA methylation > RNA-independent DNA methylation
Child terms with annotated genes: Chromatin organisation > DNA methylation > RNA-independent DNA methylation > ASI1-AIPP1-EDM2 chromatin silencing regulator complex > component ASI1/IBM2 (3); Chromatin organisation > DNA methylation > RNA-independent DNA methylation > ASI1-AIPP1-EDM2 chromatin silencing regulator complex > component AIPP1/EDM3 (2); Chromatin organisation > DNA methylation > RNA-independent DNA methylation > ASI1-AIPP1-EDM2 chromatin silencing regulator complex > component EDM2 (2)
